MapMan bin: Protein homeostasis > ubiquitin-proteasome system > ubiquitin-fold protein conjugation > SUMO conjugation (sumoylation) > SUMO conjugation E2 enzyme (SCE1)
Species: Saccharum spontaneum
Database: MapMan bin assignment (PLAZA 5.0)
Identifier: 19.2.2.2.3
Parent bin: Protein homeostasis > ubiquitin-proteasome system > ubiquitin-fold protein conjugation > SUMO conjugation (sumoylation)

Genes assigned to this bin (3):
- Sspon.01G0001330-1A
- Sspon.01G0001330-2B
- Sspon.01G0001330-3C
